Organism: Schrenkiella parvula
Source: MapMan bin assignment (PLAZA 5.0)

Genes assigned to this bin (8):
SpUN0002_0210, Sp5g00750, Sp6g37690, Sp6g16670, Sp5g06070, Sp4g23130, Sp1g02380, Sp7g28400

MapMan bin: Protein homeostasis > autophagy > phagophore expansion > membrane shuttling > ATG9-2-18 membrane-recruiting complex > component ATG18
Identifier: 19.3.3.5.1.3
Parent bin: Protein homeostasis > autophagy > phagophore expansion > membrane shuttling > ATG9-2-18 membrane-recruiting complex
